Glycogen biosynthesis in Rhipicephalus pulchellus

Class: Glycan biosynthesis. Proteins placed by automatic annotation (unreviewed entries).

Member: glycogen(starch) synthase (EC 2.4.1.11). Genes: L7ME35
  [(1->4)-alpha-D-glucosyl](n) + UDP-alpha-D-glucose = [(1->4)-alpha-D-glucosyl](n+1) + UDP + H(+) [RHEA:18549]
Member: UTP--glucose-1-phosphate uridylyltransferase (EC 2.7.7.9). Genes: L7MF31
  alpha-D-glucose 1-phosphate + UTP + H(+) = UDP-alpha-D-glucose + diphosphate [RHEA:19889]
